GDP-L-fucose biosynthesis via de novo pathway in Rubripirellula lacrimiformis

Class: Nucleotide-sugar biosynthesis. Proteins placed by automatic annotation (unreviewed entries).

Sub-pathway: GDP-L-fucose from GDP-alpha-D-mannose
Step 2 of 2: GDP-L-fucose synthase (EC 1.1.1.271). Genes: fcl (K227x_38650, A0A517NEA7)
  GDP-beta-L-fucose + NADP(+) = GDP-4-dehydro-alpha-D-rhamnose + NADPH + H(+) [RHEA:18885]
